L-leucine biosynthesis in Nonomuraea solani

Class: Amino-acid biosynthesis. Proteins placed by automatic annotation (unreviewed entries).

Sub-pathway: L-leucine from 3-methyl-2-oxobutanoate
Step 1 of 4: 2-isopropylmalate synthase (EC 2.3.3.13). Genes: leuA (SAMN05444920_101414, A0A1H5U562), leuA (SAMN05444920_107214, A0A1H6E219)
  3-methyl-2-oxobutanoate + acetyl-CoA + H2O = (2S)-2-isopropylmalate + CoA + H(+) [RHEA:21524]
Step 2 of 4: 3-isopropylmalate dehydratase (EC 4.2.1.33). Genes: leuD (SAMN05444920_108234, A0A1H6E882), leuC (SAMN05444920_108235, A0A1H6EAH4)
  (2R,3S)-3-isopropylmalate = (2S)-2-isopropylmalate [RHEA:32287]
Step 4 of 4: branched-chain-amino-acid transaminase (EC 2.6.1.42). Genes: SAMN05444920_107478 (A0A1H6E4R7)
  L-isoleucine + 2-oxoglutarate = (S)-3-methyl-2-oxopentanoate + L-glutamate [RHEA:24801]
  L-leucine + 2-oxoglutarate = 4-methyl-2-oxopentanoate + L-glutamate [RHEA:18321]
  L-valine + 2-oxoglutarate = 3-methyl-2-oxobutanoate + L-glutamate [RHEA:24813]
Step 4 of 4: branched-chain-amino-acid transaminase (EC 2.6.1.42). Genes: SAMN05444920_106412 (A0A1H6DVX4), SAMN05444920_108256 (A0A1H6EB38)
  L-isoleucine + 2-oxoglutarate = (S)-3-methyl-2-oxopentanoate + L-glutamate [RHEA:24801]
  L-valine + 2-oxoglutarate = 3-methyl-2-oxobutanoate + L-glutamate [RHEA:24813]
  L-leucine + 2-oxoglutarate = 4-methyl-2-oxopentanoate + L-glutamate [RHEA:18321]
Step 4 of 4: branched-chain-amino-acid transaminase (EC 2.6.1.42). Genes: ilvE (SAMN05444920_107116, A0A1H6E0C4)
  L-valine + 2-oxoglutarate = 3-methyl-2-oxobutanoate + L-glutamate [RHEA:24813]
  L-leucine + 2-oxoglutarate = 4-methyl-2-oxopentanoate + L-glutamate [RHEA:18321]
  L-isoleucine + 2-oxoglutarate = (S)-3-methyl-2-oxopentanoate + L-glutamate [RHEA:24801]
